Isoleucine, leucine, valine biosynthesis in Catenulispora acidiphila DSM 44928

Genome GCF_000024025.1 (Actinomycetota); 9 of 11 orthologous groups present.

- IlvA, Threonine deaminase (COG1171; EC 4.3.1.19): CACI_RS03290 (WP_049871455.1, 406 aa), CACI_RS08035 (WP_012785825.1, 318 aa)
  L-threonine = 2-oxobutanoate + NH4(+)
- IlvB, Acetolactate synthase large subunit (COG0028; EC 2.2.1.6): CACI_RS09655 (WP_012786151.1, 547 aa), CACI_RS16755 (WP_012787571.1, 576 aa), CACI_RS19400 (WP_015792531.1, 550 aa), CACI_RS24025 (WP_015793447.1, 603 aa), CACI_RS36445 (WP_015795929.1, 576 aa), CACI_RS38200 (WP_049872158.1, 556 aa), CACI_RS38460 (WP_015796331.1, 586 aa)
  2 pyruvate + H(+) = (2S)-2-acetolactate + CO2
- IlvC, Ketol-acid reductoisomerase (COG0059; EC 1.1.1.86): CACI_RS38450 (WP_015796329.1, 331 aa)
  (1) (2R)-2,3-dihydroxy-3-methylbutanoate + NADP(+) = (2S)-2-acetolactate + NADPH + H(+). (2) (2R,3R)-2,3-dihydroxy-3-methylpentanoate + NADP(+) = (S)-2-ethyl-2-hydroxy-3-oxobutanoate + NADPH + H(+)
- IlvD, Dihydroxyacid dehydratase (COG0129; EC 4.2.1.9): CACI_RS06290 (WP_012785487.1, 617 aa), CACI_RS20865 (WP_085953932.1, 578 aa)
  (2R)-2,3-dihydroxy-3-methylbutanoate = 3-methyl-2-oxobutanoate + H2O
- LeuA, Isopropylmalate synthase (COG0119; EC 2.3.3.13): CACI_RS04030 (WP_012785046.1, 304 aa), CACI_RS11665 (WP_223297516.1, 592 aa), CACI_RS34860 (WP_015795599.1, 585 aa), CACI_RS38470 (WP_015796333.1, 532 aa)
  3-methyl-2-oxobutanoate + acetyl-CoA + H2O = (2S)-2-isopropylmalate + CoA + H(+)
- LeuC, 3-isopropylmalate dehydratase large subunit (COG0065; EC 4.2.1.33): CACI_RS39770 (WP_015796597.1, 468 aa)
  (2R,3S)-3-isopropylmalate = (2S)-2-isopropylmalate
- LeuD, 3-isopropylmalate dehydratase small subunit (COG0066; EC 4.2.1.33): CACI_RS39765 (WP_015796596.1, 199 aa)
  (2R,3S)-3-isopropylmalate = (2S)-2-isopropylmalate
- IlvE, Branched-chain amino acid aminotransferase (COG0115; EC 2.6.1.42): CACI_RS11040 (WP_012786430.1, 278 aa), CACI_RS13000 (WP_012786816.1, 267 aa), CACI_RS38480 (WP_015796335.1, 365 aa)
  L-leucine + 2-oxoglutarate = 4-methyl-2-oxopentanoate + L-glutamate
- AspB, Alanine aminotransferase (COG0436; EC 2.6.1.2): CACI_RS04485 (WP_012785134.1, 415 aa), CACI_RS09690 (WP_012786159.1, 589 aa), CACI_RS17155 (WP_012787650.1, 380 aa), CACI_RS17175 (WP_012787654.1, 377 aa), CACI_RS17185 (WP_012787656.1, 390 aa), CACI_RS29485 (WP_015794539.1, 387 aa), CACI_RS39330 (WP_015796510.1, 365 aa)
  L-alanine + 2-oxoglutarate = pyruvate + L-glutamate
Not found in this genome: IlvH (COG0440), TyrB (COG1448)
